Organism: Tuber borchii. Proteins placed by automatic annotation (unreviewed entries).

Sub-pathway: 2-hydroxy-3-oxobutyl phosphate from D-ribulose 5-phosphate
Step 1 of 1: 3,4-dihydroxy-2-butanone-4-phosphate synthase (EC 4.1.99.12). Genes: B9Z19DRAFT_1065015 (A0A2T6ZSL8)
  D-ribulose 5-phosphate = (2S)-2-hydroxy-3-oxobutyl phosphate + formate + H(+) [RHEA:18457]

Sub-pathway: riboflavin from 2-hydroxy-3-oxobutyl phosphate and 5-amino-6-(D-ribitylamino)uracil
Step 1 of 2: 6,7-dimethyl-8-ribityllumazine synthase (EC 2.5.1.78). Genes: B9Z19DRAFT_1097239 (A0A2T6ZAF8)
  (2S)-2-hydroxy-3-oxobutyl phosphate + 5-amino-6-(D-ribitylamino)uracil = 6,7-dimethyl-8-(1-D-ribityl)lumazine + phosphate + 2 H2O + H(+) [RHEA:26152]

Pathway: riboflavin biosynthesis (cofactor biosynthesis) in Tuber borchii.
